Phospholipid biosynthesis in Chloroflexus aggregans DSM 9485

Genome GCF_000021945.1 (Chloroflexota); 5 of 8 orthologous groups present.

- PlsC, 1-acyl-sn-glycerol-3-phosphate acyltransferase (COG0204; EC 2.3.1.51): CAGG_RS00765 (WP_012615469.1, 268 aa), CAGG_RS01210 (WP_012615562.1, 229 aa), CAGG_RS02925 (WP_012615899.1, 225 aa), CAGG_RS11720 (WP_015941094.1, 430 aa)
- CdsA, CDP-diglyceride synthetase (COG0575; EC 2.7.7.41): CAGG_RS02605 (WP_012615835.1, 279 aa)
- Cls, Phosphatidylserine/phosphatidylglycerophosphate/cardiolipin synthase (COG1502; EC 2.7.8.8): CAGG_RS07015 (WP_012616685.1, 386 aa)
- Psd, Phosphatidylserine decarboxylase (COG0688; EC 4.1.1.65): CAGG_RS11075 (WP_041470526.1, 224 aa)
- PgsA, Phosphatidylglycerophosphate synthase (COG0558; EC 2.7.8.5): CAGG_RS03200 (WP_012615952.1, 200 aa), CAGG_RS10630 (WP_015940883.1, 212 aa), CAGG_RS12470 (WP_015941235.1, 188 aa)
Not found in this genome: PlsB (COG2937), PgpA (COG1267), PgpB (COG0671)
